Iron-sulfur cluster biosynthesis in Vibrio caribbeanicus ATCC BAA-2122

Class: Cofactor biosynthesis. Proteins placed by automatic annotation (unreviewed entries).

Member: cysteine desulfurase (EC 2.8.1.7). Genes: iscS (VIBC2010_10616, E3BMQ9)
  (sulfur carrier)-H + L-cysteine = (sulfur carrier)-SH + L-alanine [RHEA:43892]
